Phosphatidylglycerol biosynthesis in Vreelandella populi

Class: Phospholipid metabolism. Proteins placed by automatic annotation (unreviewed entries).

Sub-pathway: phosphatidylglycerol from CDP-diacylglycerol
Step 2 of 2: phosphatidylglycerophosphatase (EC 3.1.3.27). Genes: ELY37_08710 (A0A3S0YJC1)
  a 1,2-diacyl-sn-glycero-3-phospho-(1'-sn-glycero-3'-phosphate) + H2O = a 1,2-diacyl-sn-glycero-3-phospho-(1'-sn-glycerol) + phosphate [RHEA:33751]
